# Glycerolipid metabolism - Undibacterium sp. KW1
KEGG pathway und00561
Organism: Undibacterium sp. KW1 (Prokaryotes > Bacteria > Betaproteobacteria > Undibacterium)
Genes are placed on KEGG's reference pathway by orthology. The organism may not use every step.
Only part of this genome's gene assignments is listed here.
Class: Metabolism > Lipid metabolism

Acylglycerol degradation (module M00098, partly present)
(1) Triacylglycerol => 1,2-Diacyl-sn-glycerol. Triacylglycerol + H2O <=> 1,2-Diacyl-sn-glycerol + Fatty acid (R02250, EC 3.1.1.3). Catalysed by triacylglycerol lipase: lipA (UNDKW_4744).
(2) 1,2-Diacyl-sn-glycerol => 1-Acylglycerol. 1,2-Diacyl-sn-glycerol + H2O <=> 1-Acylglycerol + Fatty acid (R02687, EC 3.1.1.3). Catalysed by triacylglycerol lipase: lipA.
(3) 1-Acylglycerol => Glycerol. Reaction R01351.

Further reactions
- 1-Acyl-sn-glycerol 3-phosphate => Phosphatidate. Phosphatidate + CoA <=> 1-Acyl-sn-glycerol 3-phosphate + Acyl-CoA (R02241, EC 2.3.1.51). Catalysed by 1-acyl-sn-glycerol-3-phosphate acyltransferase: UNDKW_0879, UNDKW_1192.
- Glycerol => sn-Glycerol 3-phosphate. ATP + Glycerol <=> ADP + sn-Glycerol 3-phosphate (R00847, EC 2.7.1.30). Catalysed by glycerol kinase: glpK (UNDKW_5556).
- Acyl phosphate + sn-Glycerol 3-phosphate => 1-Acyl-sn-glycerol 3-phosphate. Acyl phosphate + sn-Glycerol 3-phosphate <=> 1-Acyl-sn-glycerol 3-phosphate + Orthophosphate (R12241, EC 2.3.1.275). Catalysed by acyl phosphate:glycerol-3-phosphate acyltransferase: plsY (UNDKW_1145).
- 1,2-Diacyl-sn-glycerol => Phosphatidate. ATP + 1,2-Diacyl-sn-glycerol <=> ADP + Phosphatidate (R02240, EC 2.7.1.107). Catalysed by diacylglycerol kinase (ATP): UNDKW_1826.
- D-Glycerate => 2-Phospho-D-glycerate. D-Glycerate + ATP <=> 2-Phospho-D-glycerate + ADP (R08572, EC 2.7.1.165). Catalysed by glycerate 2-kinase: UNDKW_4137; glycerate 2-kinase: UNDKW_5678.
- Acyl-[acyl-carrier protein] => Acyl phosphate. Acyl-[acyl-carrier protein] + Orthophosphate <=> Acyl phosphate + Acyl-carrier protein (R12240, EC 2.3.1.274). Catalysed by phosphate acyltransferase: plsX (UNDKW_2456).
